MapMan bin: Photosynthesis > photophosphorylation > photosystem II > assembly > LHCII-stabilizing factor  (SEP3)
Species: Zoysia japonica ssp. nagirizaki
Database: MapMan bin assignment (PLAZA 5.0)
Identifier: 1.1.1.3.23
Parent bin: Photosynthesis > photophosphorylation > photosystem II > assembly

Genes assigned to this bin (2):
- Zjn_sc00037.1.g05540.1.am.mkhc
- Zjn_sc00045.1.g04920.1.am.mkhc
